EMBL GEMs Treponema primitia ZAS 2: Methionine Metabolism
Organism: Treponema primitia ZAS 2
18 reactions and 11 genes.
The model file names no subsystems; reactions are grouped by the subsystem or pathway that their identifiers have in BiGG, VMH, KEGG or MetaCyc, so a group may be only a fragment of its pathway.

reaction | equation | compartment | EC | gene rule | PMID
AHCYSNS: S-adenosylhomocysteine nucleosidase | S-Adenosyl-L-homocysteine + H2O => Adenine + S-Ribosyl-L-homocysteine | cytosol | 3.2.2.9 | WP_015707098.1 | -
RHCCE: S-ribosylhomocysteine cleavage enzyme | S-Ribosyl-L-homocysteine => 4,5-dihydroxy-2,3-pentanedione + L-Homocysteine | cytosol | 4.4.1.21 | WP_015707088.1 | -
DHPTDCs2: 4,5-dihydroxy-2,3-pentanedione cyclization (spontaneous) | 4,5-dihydroxy-2,3-pentanedione => (2R,4S)-2-methyl-2,4-dihydroxydihydrofuran-3-one | cytosol | - | none (spontaneous) | -
MTHTHFSs: (2R,4S)-2-methyl-2,3,3,4-tetrahydroxytetrahydrofuran synthesis (spontaneous) | H2O + (2R,4S)-2-methyl-2,4-dihydroxydihydrofuran-3-one => (2R,4S)-2-methyl-2,3,3,4-tetrahydroxytetrahydrofuran | cytosol | - | none (spontaneous) | -
METS: Methionine synthase | 5-Methyltetrahydrofolate + L-Homocysteine => H+ + L-Methionine + 5,6,7,8-Tetrahydrofolate | cytosol | 2.1.1.13 | WP_015706351.1 or WP_015708554.1 or WP_015708555.1 | -
METAT: Methionine adenosyltransferase | ATP + H2O + L-Methionine => S-Adenosyl-L-methionine + Phosphate + Diphosphate | cytosol | 2.5.1.6 | WP_015709032.1 | -
METGL: Methionine g lyase | H2O + L-Methionine => 2-Oxobutanoate + Ammonium + Methanethiol | cytosol | 4.4.1.11 | WP_015708848.1 | -
METS_1: METS | 5-Methyltetrahydrofolate + L-Homocysteine => L-Methionine + 5,6,7,8-Tetrahydrofolate | cytosol | 2.1.1.13 | WP_015706351.1 | -
HSERTA: Homoserine O trans acetylase | Acetyl-CoA + L-Homoserine <=> CoA + O Acetyl L homoserine | cytosol | 2.3.1.31 | WP_015709635.1 or WP_041611305.1 | -
AHSERL2: O acetylhomoserine  thiol  lyase | Hydrogen sulfide + O Acetyl L homoserine => Acetate + H+ + L-Homocysteine | cytosol | 2.5.1.49 | WP_015709398.1 or WP_041611305.1 | -
METB1: Metb1 | L-Cysteine + O Acetyl L homoserine => Acetate + L-Cystathionine + H+ | cytosol | 2.5.1.48 | WP_015709398.1 | -
CYSTGL: Cystathionine g lyase | L-Cystathionine + H2O => 2-Oxobutanoate + L-Cysteine + Ammonium | cytosol | 4.4.1.1 | WP_015709397.1 | -
SHSL1: O-succinylhomoserine lyase (L-cysteine) | L-Cysteine + O-Succinyl-L-homoserine => L-Cystathionine + H+ + Succinate | cytosol | 2.5.1.48 | WP_015709398.1 or WP_041611305.1 | -
CYSTL: Cystathionine b-lyase | L-Cystathionine + H2O => L-Homocysteine + Ammonium + Pyruvate | cytosol | 4.4.1.8 | WP_015709397.1 or WP_015709398.1 | -
HSST: Homoserine O-succinyltransferase | L-Homoserine + Succinyl-CoA => CoA + O-Succinyl-L-homoserine | cytosol | 2.3.1.46 | WP_015709635.1 | -
SHSL2: O succinylhomoserine lyase  H2S | Hydrogen sulfide + O-Succinyl-L-homoserine => L-Homocysteine + Succinate | cytosol | 2.5.1.-, 2.5.1.48 | WP_015709397.1 | -
SHSL2r: O-succinylhomoserine lyase (H2S) | Hydrogen sulfide + O-Succinyl-L-homoserine => H+ + L-Homocysteine + Succinate | cytosol | 2.5.1.48 | WP_015709398.1 or WP_041611305.1 | -
SHSL4r: O succinylhomoserine lyase  elimination   reversible | H2O + O-Succinyl-L-homoserine => 2-Oxobutanoate + H+ + Ammonium + Succinate | cytosol | 4.2.99.9 | WP_015709397.1 or WP_015709398.1 | -